guanosine nucleotides degradation II

Organism: Camptotheca acuminata
Source: CacuminataCyc enzyme list, placed on PMN pathways by enzyme name (computationally predicted pathway/genome database)

Identifier: PWY-6606
Pathway class: Guanosine Nucleotide Degradation
Part of: superpathway of guanosine nucleotides degradation (plants)
Evidence in the reference record: computational

Summary (from the reference record of this pathway):
General Background The distinction between nucleoside degradation and salvage is not always straight forward. A general rule is that degradation pathways start with the nucleotide forms and convert them to simpler forms, eventually leading to complete mineralization, while salvage pathways start with either the nucleoside or the free base form, and convert those to the nucleotide forms. Nucleotide recycling is achieved by a combination of both types - a nucleotide is partially degraded via a degradation pathway, but the products are shuttled into a salvage pathway rather then towrds complete mineralization. About This Pathway In most plants, purine nucleotides are completely degraded to CO2 and ammonia via the ureides S-allantoin and allantoate. This degradation proceeds via the intermediates xanthine and urate. The initial step of GMP degradation in this pathway is the conversion of GMP to guanosine, which can be degraded to xanthine via guanine. The enzyme that converts guanosine to guanine, guanosine deaminase, has been reported in fungi [PMID 7551735] and green plants. A different route from guanosine to xanthine is described in guanosine nucleotides degradation I. xanthine is converted to urate by xanthine dehydrogenase [PMID 14726515], and the latter is converted to S-allantoin as described in urate degradation to allantoin. This plant/fungal pathway is very similar to that found in mammals. However, mammals do not have the enzyme guanosine deaminase (EC 3.5.4.15) and instead use purine nucleoside phosphorylase (EC 2.4.2.1) [PMID 14725335] (see pathway guanosine nucleotides degradation III).

Reaction steps:
1. GMP + H2O => guanosine + phosphate (EC 3.1.3.5; RXN-7609)
   no enzyme is linked to this step in the database
2. guanosine + H2O => D-ribofuranose + guanine (EC 3.2.2.1; RXN0-366)
   no enzyme is linked to this step in the database
3. H+ + H2O + guanine => xanthine + ammonium (EC 3.5.4.3; GUANINE-DEAMINASE-RXN)
   enzyme: guanine deaminase, encoded by CACGENE19413, CACGENE02595
4. xanthine + NAD+ + H2O <=> urate + NADH + H+ (EC 1.17.1.4; RXN0-901)
   enzyme: xanthine:NAD+ oxidoreductase, encoded by CACGENE10170

Genes (3): CACGENE19413, CACGENE02595, CACGENE10170
